# Chromatin organisation > nucleosome remodeling > other chromatin remodeling activities > Rad54-like group > chromatin remodeling factor (RAD54)

Organism: Oryza sativa ssp. japonica
Source: MapMan bin assignment (PLAZA 5.0)

Genes assigned to this bin (1):
- LOC4330819 (DNA repair and recombination protein RAD54-like)

Identifier: 12.4.8.1.1
Parent bin: Chromatin organisation > nucleosome remodeling > other chromatin remodeling activities > Rad54-like group
